Pyrimidine degradation in Candidatus Accumulibacter similis

Genome GCA_013347225.1 (Betaproteobacteria); 3 of 7 orthologous groups present.

- RidA, Enamine deaminase RidA (COG0251; EC 3.5.99.10): HT579_19350 (QKS30883.1, 114 aa), HT579_20670 (QKS31124.1, 127 aa)
  (1) 2-iminobutanoate + H2O = 2-oxobutanoate + NH4(+). (2) 2-iminopropanoate + H2O = pyruvate + NH4(+)
- NfnB, Malonic semialdehyde reductase (COG0778; EC 1.1.1.298): HT579_07760 (QKS28825.1, 195 aa), HT579_08670 (QKS28970.1, 252 aa)
  3-hydroxypropanoate + NADP(+) = 3-oxopropanoate + NADPH + H(+)
- RutF, NADH-flavin reductase (COG1853; EC 1.5.1.42): HT579_21960 (QKS31760.1, 159 aa)
  FMNH2 + NAD(+) = FMN + NADH + 2 H(+)
Not found in this genome: SsuD (COG2141), PncA (COG1335), YdfG (COG4221), UraA (COG2233)
